Chorismate biosynthesis in Eremothecium cymbalariae DBVPG#7215

Class: Metabolic intermediate biosynthesis. Proteins placed by automatic annotation (unreviewed entries).

Sub-pathway: chorismate from D-erythrose 4-phosphate and phosphoenolpyruvate
Step 7 of 7: chorismate synthase (EC 4.2.3.5). Genes: Ecym_3367 (G8JRT5)
  5-O-(1-carboxyvinyl)-3-phosphoshikimate = chorismate + phosphate [RHEA:21020]
